Clusters of the STRING functional association network
Organism: Erythranthe guttata

GPN-loop GTPase, and Methyltransferase Ppm1/Ppm2/Tcmp: A0A022PYJ8, A0A022Q2S0, A0A022RE34, A0A022RYM4, A0A022S451
Tubulin complex assembly: A0A022Q7S2, A0A022Q865, A0A022QRK9, A0A022RD34, A0A022RIZ5
Sealing of the nuclear envelope (NE) by ESCRT-III, and Endosomal Sorting Complex Required For Transport (ESCRT): A0A022PR45, A0A022PRK8, A0A022PRX4, A0A022PW82, A0A022PX10, A0A022PY04, A0A022PZ09, A0A022Q023, A0A022Q0B4, A0A022Q1B5, A0A022Q1B6, A0A022Q1F2, A0A022Q4G7, A0A022Q4G9, A0A022Q947, A0A022QBU7, A0A022QCV2, A0A022QE25, A0A022QH04, A0A022QIL8, A0A022QJE2, A0A022QMX3, A0A022QPN8, A0A022QQ27, A0A022QRW4, A0A022QRX4, A0A022QS10, A0A022QTA6, A0A022QTL4, A0A022QUT8, A0A022R067, A0A022R2F2, A0A022R324, A0A022R3R7, A0A022R4A9, A0A022R5X7, A0A022R7S7, A0A022R809, A0A022RAF0, A0A022RAM2, A0A022RBW7, A0A022RFZ5, A0A022RL74, A0A022RMA0, A0A022RP72, A0A022RPA0, A0A022RQC7, A0A022RQW5, A0A022RRN5, A0A022RSL4, A0A022RTX7, A0A022RUZ7, A0A022RY15, A0A022RYH6, A0A022S0W3, A0A022S1A0, A0A022S2V5, A0A022S513
Endosomal Sorting Complex Required For Transport (ESCRT), and Regulator of Vps4 activity in the MVB pathway: A0A022PR45, A0A022PRK8, A0A022PRX4, A0A022PW82, A0A022PX10, A0A022PY04, A0A022PZ09, A0A022Q023, A0A022Q0B4, A0A022Q1B5, A0A022Q1B6, A0A022Q4G7, A0A022Q4G9, A0A022Q947, A0A022QBU7, A0A022QCV2, A0A022QE25, A0A022QH04, A0A022QIL8, A0A022QJE2, A0A022QMX3, A0A022QPN8, A0A022QQ27, A0A022QRW4, A0A022QRX4, A0A022QS10, A0A022QTA6, A0A022QUT8, A0A022R067, A0A022R2F2, A0A022R324, A0A022R3R7, A0A022R4A9, A0A022R5X7, A0A022R7S7, A0A022R809, A0A022RAF0, A0A022RAM2, A0A022RBW7, A0A022RFZ5, A0A022RL74, A0A022RMA0, A0A022RP72, A0A022RPA0, A0A022RQC7, A0A022RQW5, A0A022RRN5, A0A022RTX7, A0A022RY15, A0A022RYH6, A0A022S1A0, A0A022S2V5, A0A022S513
Endosomal Sorting Complex Required For Transport (ESCRT), and Regulator of Vps4 activity in the MVB pathway: A0A022PR45, A0A022PRK8, A0A022PW82, A0A022PX10, A0A022PY04, A0A022Q023, A0A022Q0B4, A0A022Q1B5, A0A022Q1B6, A0A022Q4G7, A0A022Q4G9, A0A022Q947, A0A022QBU7, A0A022QCV2, A0A022QE25, A0A022QH04, A0A022QIL8, A0A022QJE2, A0A022QMX3, A0A022QPN8, A0A022QQ27, A0A022QRW4, A0A022QRX4, A0A022QS10, A0A022QTA6, A0A022QUT8, A0A022R067, A0A022R2F2, A0A022R324, A0A022R3R7, A0A022R4A9, A0A022R5X7, A0A022R7S7, A0A022R809, A0A022RAF0, A0A022RAM2, A0A022RBW7, A0A022RFZ5, A0A022RL74, A0A022RMA0, A0A022RP72, A0A022RQW5, A0A022RRN5, A0A022RTX7, A0A022RYH6, A0A022S1A0, A0A022S513
Endosomal Sorting Complex Required For Transport (ESCRT): A0A022PR45, A0A022PRK8, A0A022PW82, A0A022PX10, A0A022PY04, A0A022Q023, A0A022Q0B4, A0A022Q1B5, A0A022Q4G7, A0A022Q4G9, A0A022Q947, A0A022QCV2, A0A022QE25, A0A022QH04, A0A022QIL8, A0A022QJE2, A0A022QMX3, A0A022QPN8, A0A022QQ27, A0A022QRX4, A0A022QS10, A0A022QTA6, A0A022QUT8, A0A022R067, A0A022R2F2, A0A022R3R7, A0A022R4A9, A0A022R5X7, A0A022R7S7, A0A022R809, A0A022RAF0, A0A022RAM2, A0A022RBW7, A0A022RFZ5, A0A022RP72, A0A022RQW5, A0A022RRN5, A0A022RTX7, A0A022RYH6, A0A022S1A0, A0A022S513
Endosomal Sorting Complex Required For Transport (ESCRT): A0A022PR45, A0A022PW82, A0A022PX10, A0A022PY04, A0A022Q023, A0A022Q0B4, A0A022Q1B5, A0A022Q4G7, A0A022Q4G9, A0A022Q947, A0A022QCV2, A0A022QE25, A0A022QH04, A0A022QIL8, A0A022QJE2, A0A022QMX3, A0A022QQ27, A0A022QRX4, A0A022QUT8, A0A022R067, A0A022R3R7, A0A022R4A9, A0A022R5X7, A0A022R7S7, A0A022R809, A0A022RAF0, A0A022RAM2, A0A022RBW7, A0A022RFZ5, A0A022RP72, A0A022RQW5, A0A022RRN5, A0A022RTX7, A0A022RYH6, A0A022S1A0, A0A022S513
Endosomal Sorting Complex Required For Transport (ESCRT): A0A022PR45, A0A022PW82, A0A022PX10, A0A022Q0B4, A0A022Q1B5, A0A022Q4G7, A0A022Q4G9, A0A022Q947, A0A022QCV2, A0A022QE25, A0A022QH04, A0A022QIL8, A0A022QMX3, A0A022QRX4, A0A022QUT8, A0A022R067, A0A022R3R7, A0A022R4A9, A0A022R5X7, A0A022R809, A0A022RAF0, A0A022RBW7, A0A022RP72, A0A022RQW5, A0A022RRN5, A0A022RTX7, A0A022S1A0, A0A022S513
ESCRT complex: A0A022PR45, A0A022PX10, A0A022Q0B4, A0A022Q1B5, A0A022Q4G7, A0A022Q4G9, A0A022Q947, A0A022QCV2, A0A022QE25, A0A022QH04, A0A022QIL8, A0A022QMX3, A0A022QRX4, A0A022R067, A0A022R3R7, A0A022R5X7, A0A022R809, A0A022RQW5, A0A022RTX7, A0A022S1A0, A0A022S513
Snf7: A0A022PR45, A0A022PX10, A0A022Q4G7, A0A022Q4G9, A0A022Q947, A0A022QE25, A0A022QH04, A0A022QMX3, A0A022QRX4, A0A022R067, A0A022R3R7, A0A022R5X7, A0A022R809, A0A022RQW5, A0A022RTX7, A0A022S513
Snf7: A0A022Q4G7, A0A022Q4G9, A0A022QE25, A0A022QH04, A0A022QMX3, A0A022R067, A0A022R5X7, A0A022R809, A0A022RQW5, A0A022RTX7, A0A022S513
ESCRT III complex: A0A022Q4G7, A0A022Q4G9, A0A022QE25, A0A022QH04, A0A022R809
EAP30/Vps36 family, and Snf7: A0A022QMX3, A0A022R067, A0A022R5X7, A0A022RQW5, A0A022S513
Snf7: A0A022PR45, A0A022PX10, A0A022Q947, A0A022QRX4, A0A022R3R7
ESCRT assembly domain: A0A022Q0B4, A0A022Q1B5, A0A022QCV2, A0A022QIL8, A0A022S1A0
Multivesicular body membrane, and Vta1, C-terminal: A0A022PW82, A0A022QUT8, A0A022R4A9, A0A022RAF0, A0A022RBW7
Multivesicular body: A0A022PY04, A0A022Q023, A0A022QJE2, A0A022QQ27, A0A022R7S7, A0A022RFZ5
Microbody membrane, and Mpv17/PMP22: A0A022PPY8, A0A022PS71, A0A022PSA2, A0A022PTT8, A0A022PUZ1, A0A022PV85, A0A022PWX4, A0A022Q510, A0A022Q5R7, A0A022Q8Z5, A0A022Q9T7, A0A022QA53, A0A022QFE1, A0A022QFW1, A0A022QGP0, A0A022QII2, A0A022QLE7, A0A022QM24, A0A022QMU0, A0A022QP86, A0A022QRG1, A0A022QRX3, A0A022QVR6, A0A022QVY3, A0A022QYT3, A0A022QZ03, A0A022QZS6, A0A022QZX9, A0A022R0X9, A0A022R140, A0A022R2H9, A0A022R4Z5, A0A022R6Q8, A0A022R7B4, A0A022R7C0, A0A022RC27, A0A022REM9, A0A022RGZ4, A0A022RI22, A0A022RIH2, A0A022RKF4, A0A022RM18, A0A022RN79, A0A022RPC5, A0A022RPH2, A0A022RQ22, A0A022RQ28, A0A022RUT8, A0A022RYP2, A0A022S2S2, A0A022S2W3, A0A022S427
Class I peroxisomal membrane protein import, and Mpv17/PMP22: A0A022PPY8, A0A022PS71, A0A022PSA2, A0A022PTT8, A0A022PUZ1, A0A022PV85, A0A022PWX4, A0A022Q510, A0A022Q8Z5, A0A022Q9T7, A0A022QA53, A0A022QFW1, A0A022QGP0, A0A022QII2, A0A022QLE7, A0A022QM24, A0A022QMU0, A0A022QRG1, A0A022QRX3, A0A022QVR6, A0A022QVY3, A0A022QYT3, A0A022QZ03, A0A022QZS6, A0A022QZX9, A0A022R0X9, A0A022R140, A0A022R4Z5, A0A022R7C0, A0A022RC27, A0A022REM9, A0A022RGZ4, A0A022RI22, A0A022RIH2, A0A022RKF4, A0A022RM18, A0A022RN79, A0A022RPC5, A0A022RQ22, A0A022RQ28, A0A022RUT8, A0A022RYP2, A0A022S2S2, A0A022S2W3, A0A022S427
Class I peroxisomal membrane protein import, and Mpv17/PMP22: A0A022PS71, A0A022PSA2, A0A022PTT8, A0A022PUZ1, A0A022PV85, A0A022PWX4, A0A022Q8Z5, A0A022Q9T7, A0A022QA53, A0A022QFW1, A0A022QGP0, A0A022QLE7, A0A022QM24, A0A022QMU0, A0A022QRG1, A0A022QRX3, A0A022QVR6, A0A022QVY3, A0A022QYT3, A0A022QZ03, A0A022QZS6, A0A022QZX9, A0A022R140, A0A022R4Z5, A0A022R7C0, A0A022RC27, A0A022RGZ4, A0A022RI22, A0A022RIH2, A0A022RKF4, A0A022RM18, A0A022RN79, A0A022RPC5, A0A022RQ22, A0A022RQ28, A0A022RUT8, A0A022RYP2, A0A022S2S2, A0A022S2W3, A0A022S427
Class I peroxisomal membrane protein import, and Protein import into peroxisome matrix: A0A022PS71, A0A022PSA2, A0A022PTT8, A0A022PUZ1, A0A022PV85, A0A022PWX4, A0A022Q8Z5, A0A022Q9T7, A0A022QA53, A0A022QLE7, A0A022QM24, A0A022QMU0, A0A022QRG1, A0A022QVR6, A0A022QVY3, A0A022QYT3, A0A022QZ03, A0A022QZS6, A0A022QZX9, A0A022R140, A0A022R4Z5, A0A022RIH2, A0A022RKF4, A0A022RM18, A0A022RN79, A0A022RQ22, A0A022RQ28, A0A022RYP2, A0A022S2S2, A0A022S2W3, A0A022S427
Microbody membrane: A0A022PSA2, A0A022PTT8, A0A022PV85, A0A022PWX4, A0A022Q9T7, A0A022QLE7, A0A022QM24, A0A022QMU0, A0A022QRG1, A0A022QVR6, A0A022QVY3, A0A022QYT3, A0A022QZ03, A0A022QZS6, A0A022QZX9, A0A022R140, A0A022R4Z5, A0A022RIH2, A0A022RKF4, A0A022RM18, A0A022RN79, A0A022RQ22, A0A022RYP2, A0A022S2S2, A0A022S2W3, A0A022S427
Integral component of peroxisomal membrane, and NAD transport: A0A022PSA2, A0A022QMU0, A0A022QVR6, A0A022QVY3, A0A022R140, A0A022R4Z5, A0A022RIH2, A0A022RKF4, A0A022RM18, A0A022RN79, A0A022RYP2
Integral component of peroxisomal membrane, and Peroxisome: A0A022PSA2, A0A022QVY3, A0A022R140, A0A022R4Z5, A0A022RKF4
Protein import into peroxisome matrix: A0A022PTT8, A0A022PV85, A0A022PWX4, A0A022QLE7, A0A022QM24, A0A022QYT3, A0A022QZ03, A0A022QZX9, A0A022RQ22, A0A022S427
Peroxisome targeting sequence binding, and Pex14 N-terminal domain: A0A022PTT8, A0A022QLE7, A0A022QM24, A0A022QYT3, A0A022S427
Mpv17/PMP22: A0A022QFW1, A0A022QGP0, A0A022RGZ4, A0A022RPC5, A0A022RUT8
Mpv17/PMP22: A0A022PPY8, A0A022Q510, A0A022QII2, A0A022R0X9, A0A022REM9
Endoplasmic reticulum localization, and Steroid binding: A0A022PRN1, A0A022PS22, A0A022PST3, A0A022PT54, A0A022PTT9, A0A022PY63, A0A022Q024, A0A022Q536, A0A022Q7E6, A0A022Q8H8, A0A022Q8Q0, A0A022QAV1, A0A022QAV3, A0A022QC06, A0A022QD44, A0A022QKF2, A0A022QKF9, A0A022QMC3, A0A022QPD3, A0A022QPM2, A0A022QTG7, A0A022QV83, A0A022QVL8, A0A022QVV1, A0A022QWK5, A0A022QYV1, A0A022QZK0, A0A022QZS2, A0A022R0S7, A0A022R211, A0A022R2D1, A0A022R5R9, A0A022R5Z2, A0A022RBT4, A0A022RFS3, A0A022RI25, A0A022RIM3, A0A022RJH5, A0A022RJM1, A0A022RUU3
Endoplasmic reticulum localization, and Steroid binding: A0A022PRN1, A0A022PS22, A0A022PST3, A0A022PT54, A0A022PTT9, A0A022PY63, A0A022Q024, A0A022Q536, A0A022Q8H8, A0A022Q8Q0, A0A022QAV1, A0A022QAV3, A0A022QC06, A0A022QD44, A0A022QKF2, A0A022QKF9, A0A022QPD3, A0A022QTG7, A0A022QV83, A0A022QVL8, A0A022QVV1, A0A022QWK5, A0A022QYV1, A0A022QZK0, A0A022QZS2, A0A022R0S7, A0A022R211, A0A022R2D1, A0A022R5R9, A0A022R5Z2, A0A022RIM3, A0A022RJM1, A0A022RUU3
Endoplasmic reticulum localization, and Steroid binding: A0A022PRN1, A0A022PS22, A0A022PST3, A0A022PT54, A0A022PY63, A0A022Q536, A0A022Q8H8, A0A022Q8Q0, A0A022QAV3, A0A022QD44, A0A022QKF2, A0A022QKF9, A0A022QPD3, A0A022QTG7, A0A022QVL8, A0A022QVV1, A0A022QWK5, A0A022QYV1, A0A022QZK0, A0A022QZS2, A0A022R211, A0A022R2D1, A0A022R5Z2
Endoplasmic reticulum localization, and Steroid binding: A0A022PT54, A0A022PY63, A0A022Q536, A0A022Q8Q0, A0A022QAV3, A0A022QD44, A0A022QKF2, A0A022QKF9, A0A022QPD3, A0A022QTG7, A0A022QVL8, A0A022QWK5, A0A022QYV1, A0A022QZK0, A0A022QZS2, A0A022R2D1, A0A022R5Z2
Endoplasmic reticulum localization, and Negative regulation of cell growth: A0A022PT54, A0A022Q536, A0A022QKF2, A0A022QKF9, A0A022QTG7, A0A022QWK5, A0A022QZK0, A0A022QZS2, A0A022R2D1, A0A022R5Z2
Bap31/Bap29 transmembrane region, and Negative regulation of cell growth: A0A022PT54, A0A022QKF9, A0A022QWK5, A0A022R2D1, A0A022R5Z2
Haemolysin-III related, and Oxysterol-binding protein: A0A022PTT9, A0A022Q024, A0A022QV83, A0A022R0S7, A0A022RIM3
Mixed, incl. Insertion of tail-anchored proteins into the endoplasmic reticulum membrane, and Citrate transporter-like domain: A0A022PTD8, A0A022Q162, A0A022Q6X8, A0A022Q7V4, A0A022Q8P4, A0A022Q981, A0A022QCC9, A0A022QF35, A0A022QJA8, A0A022QNV1, A0A022QTM9, A0A022QXH1, A0A022QYE3, A0A022R137, A0A022R264, A0A022R346, A0A022R479, A0A022RBK3, A0A022RD37, A0A022RIQ3, A0A022RRN4, A0A022RS77, A0A022RUC2, A0A022RZF1, A0A022S2S4
Insertion of tail-anchored proteins into the endoplasmic reticulum membrane, and Citrate transporter-like domain: A0A022PTD8, A0A022Q162, A0A022Q6X8, A0A022Q7V4, A0A022Q8P4, A0A022QCC9, A0A022QF35, A0A022QTM9, A0A022QYE3, A0A022R137, A0A022R264, A0A022R346, A0A022R479, A0A022RBK3, A0A022RD37, A0A022RIQ3, A0A022RRN4, A0A022RS77, A0A022RUC2, A0A022S2S4
Arsenical pump ATPase, ArsA/GET3, and ER membrane insertion complex: A0A022PTD8, A0A022Q6X8, A0A022Q8P4, A0A022QF35, A0A022QTM9, A0A022QYE3, A0A022R137, A0A022R346, A0A022RBK3, A0A022RD37, A0A022RIQ3, A0A022RRN4
ER membrane insertion complex, and Arsenical pump ATPase, ArsA/GET3: A0A022PTD8, A0A022Q6X8, A0A022R346, A0A022RD37, A0A022RRN4
Mixed, incl. Box C/D RNP complex, and Pwp2p-containing subcomplex of 90S preribosome: A0A022Q1K4, A0A022Q659, A0A022Q972, A0A022QHZ1, A0A022QJL5, A0A022QVF4, A0A022QYN6, A0A022R804, A0A022RJ72, A0A022RJW1, A0A022RU07, A0A022RUR9
